Organism: Ligilactobacillus saerimneri 30a. Proteins placed by automatic annotation (unreviewed entries).

Sub-pathway: phosphatidylglycerol from CDP-diacylglycerol
Step 1 of 2: CDP-diacylglycerol--glycerol-3-phosphate 1-phosphatidyltransferase (EC 2.7.8.5). Genes: D271_04629 (M5J633)
  a CDP-1,2-diacyl-sn-glycerol + sn-glycerol 3-phosphate = a 1,2-diacyl-sn-glycero-3-phospho-(1'-sn-glycero-3'-phosphate) + CMP + H(+) [RHEA:12593]

Pathway: phosphatidylglycerol biosynthesis (phospholipid metabolism) in Ligilactobacillus saerimneri 30a.
